Organism: Schrenkiella parvula
Source: MapMan bin assignment (PLAZA 5.0)

Genes assigned to this bin (1):
- Sp1g14730

MapMan bin: Protein modification > glycosylation > N-linked glycosylation > dolichol-phosphate-linked oligosaccharide precursor assembly > beta-1,4-mannosyl-transferase (ALG1)
Identifier: 18.1.1.4.3
Parent bin: Protein modification > glycosylation > N-linked glycosylation > dolichol-phosphate-linked oligosaccharide precursor assembly
